TCA cycle in Proteiniphilum saccharofermentans M36

Genome GCF_900095135.1 (Bacteroidota); 13 of 16 orthologous groups present.

- GltA, Citrate synthase (COG0372; EC 2.3.3.16): PSM36_RS04380 (WP_076929194.1, 451 aa)
  oxaloacetate + acetyl-CoA + H2O = citrate + CoA + H(+)
- AcnA, Aconitase A (COG1048; EC 4.2.1.3): PSM36_RS04370 (WP_076932039.1, 750 aa), PSM36_RS11955 (WP_076931087.1, 925 aa)
  citrate = D-threo-isocitrate
- Icd, Isocitrate dehydrogenase (COG0538; EC 1.1.1.42): PSM36_RS04375 (WP_076929192.1, 419 aa), PSM36_RS04385 (WP_076932040.1, 413 aa)
  D-threo-isocitrate + NADP(+) = 2-oxoglutarate + CO2 + NADPH
- LeuB, Isocitrate dehydrogenase (COG0473; EC 1.1.1.42): PSM36_RS04265 (WP_076929156.1, 355 aa)
  D-threo-isocitrate + NADP(+) = 2-oxoglutarate + CO2 + NADPH
- SucA, 2-oxoglutarate dehydrogenase complex, dehydrogenase (E1) component (COG0567; EC 1.2.4.2): PSM36_RS14695 (WP_076931553.1, 907 aa)
  N(6)-[(R)-lipoyl]-L-lysyl-[protein] + 2-oxoglutarate + H(+) = N(6)-[(R)-S(8)-succinyldihydrolipoyl]-L-lysyl-[protein] + CO2
- SucD, Succinyl-CoA synthetase, alpha subunit (COG0074; EC 6.2.1.5): PSM36_RS03385 (WP_076928851.1, 288 aa)
  succinate + ATP + CoA = succinyl-CoA + ADP + phosphate
- SucC, Succinyl-CoA synthetase, beta subunit (COG0045; EC 6.2.1.5): PSM36_RS03390 (WP_076928854.1, 376 aa)
  succinate + ATP + CoA = succinyl-CoA + ADP + phosphate
- SdhA, Succinate dehydrogenase, flavoprotein subunit (COG1053; EC 1.3.5.1): PSM36_RS15905 (WP_076931745.1, 647 aa)
  a quinone + succinate = fumarate + a quinol
- SdhB/FrdB, Succinate dehydrogenase, Fe-S protein subunit (COG0479; EC 1.3.5.1): PSM36_RS15910 (WP_076931746.1, 251 aa)
  a quinone + succinate = fumarate + a quinol
- TtdA, Fumarate hydratase class I, N-terminal domain (COG1951; EC 4.2.1.2): PSM36_RS15545 (WP_076931688.1, 546 aa)
  (S)-malate = fumarate + H2O
- FumA, Fumarate hydratase class I, C-terminal domain (COG1838; EC 4.2.1.2): PSM36_RS15545 (WP_076931688.1, 546 aa)
  (S)-malate = fumarate + H2O
- FumC, Fumarase hydratase, class II (COG0114; EC 4.2.1.2): PSM36_RS15550 (WP_076931689.1, 465 aa)
  (S)-malate = fumarate + H2O
- Mdh, Malate dehydrogenase (COG0039; EC 1.1.1.37): PSM36_RS12345 (WP_076931152.1, 332 aa)
  (S)-malate + NAD(+) = oxaloacetate + NADH + H(+)
Not found in this genome: AcnB (COG1049), IcdM (COG2838), AllD (COG2055)
